Pathway: Insect hormone biosynthesis - Lates calcarifer (barramundi perch)
KEGG pathway lcf00981
Organism: Lates calcarifer (barramundi perch) (Eukaryotes > Animals > Fishes > other Teleostei)
Projected from a reference pathway through KEGG orthologs, so not all of it need apply to this organism.
Class: Metabolism > Metabolism of terpenoids and polyketides

## Reactions
- 2-trans,6-trans-Farnesal => Farnesoic acid. 2-trans,6-trans-Farnesal + NAD+ + H2O <=> Farnesoic acid + NADH + H+ (R08146, EC 1.2.1.3). Catalysed by aldehyde dehydrogenase (NAD+): 108886103, aldh3a2b (108893865), aldh16a1 (108898601), 108900322, 108900334.
- Cholesterol => 7-Dehydrocholesterol. Cholesterol + Oxygen + NADH + H+ <=> 7-Dehydrocholesterol + NAD+ + 2 H2O (R11007, EC 1.14.19.21). Catalysed by cholesterol 7-desaturase: zgc:92275 (108894422).
- Cholesterol => 7-Dehydrocholesterol. Cholesterol + Oxygen + NADPH + H+ <=> 7-Dehydrocholesterol + NADP+ + 2 H2O (R11008, EC 1.14.19.21). Catalysed by cholesterol 7-desaturase: zgc:92275.
